L-threonine biosynthesis in Metschnikowia pulcherrima

Class: Amino-acid biosynthesis. Proteins placed by automatic annotation (unreviewed entries).

Sub-pathway: L-threonine from L-aspartate
Step 2 of 5: aspartate-semialdehyde dehydrogenase (EC 1.2.1.11). Genes: HF325_005630 (A0A8H7GNW7)
  L-aspartate 4-semialdehyde + phosphate + NADP(+) = 4-phospho-L-aspartate + NADPH + H(+) [RHEA:24284]
Step 3 of 5: homoserine dehydrogenase (EC 1.1.1.3). Genes: HF325_002587 (A0A8H7LFS9)
  L-homoserine + NADP(+) = L-aspartate 4-semialdehyde + NADPH + H(+) [RHEA:15761]
Step 4 of 5: homoserine kinase (EC 2.7.1.39). Genes: HF325_006117 (A0A8H7L7E5)
  L-homoserine + ATP = O-phospho-L-homoserine + ADP + H(+) [RHEA:13985]
Step 5 of 5: threonine synthase (EC 4.2.3.1). Genes: HF325_002474 (A0A8H7GVD3)
  O-phospho-L-homoserine + H2O = L-threonine + phosphate [RHEA:10840]
